Pathway: Phenylalanine, tyrosine and tryptophan biosynthesis - Mycolicibacterium gilvum PYR-GCK
KEGG pathway mgi00400
Organism: Mycolicibacterium gilvum PYR-GCK (Prokaryotes > Bacteria > Actinomycetota > Mycolicibacterium)
Genes are placed on KEGG's reference pathway by orthology. The organism may not use every step.
Class: Metabolism > Amino acid metabolism

Shikimate pathway, phosphoenolpyruvate + erythrose-4P => chorismate (module M00022, complete in this genome):
Step 1: Phosphoenolpyruvate + D-Erythrose 4-phosphate => 2-Dehydro-3-deoxy-D-arabino-heptonate 7-phosphate. Phosphoenolpyruvate + D-Erythrose 4-phosphate + H2O <=> 2-Dehydro-3-deoxy-D-arabino-heptonate 7-phosphate + Orthophosphate (R01826, EC 2.5.1.54). Catalysed by 3-deoxy-7-phosphoheptulonate synthase: Mflv_2971, Mflv_4919.
Step 2: 2-Dehydro-3-deoxy-D-arabino-heptonate 7-phosphate => 3-Dehydroquinate. 2-Dehydro-3-deoxy-D-arabino-heptonate 7-phosphate <=> 3-Dehydroquinate + Orthophosphate (R03083, EC 4.2.3.4). Catalysed by 3-dehydroquinate synthase: Mflv_3756.
Step 3: 3-Dehydroquinate <=> 3-Dehydroshikimate. 3-Dehydroquinate <=> 3-Dehydroshikimate + H2O (R03084, EC 4.2.1.10). Catalysed by 3-dehydroquinate dehydratase II: Mflv_4683.
Step 4: 3-Dehydroshikimate <=> Shikimate. Shikimate + NADP+ <=> 3-Dehydroshikimate + NADPH + H+ (R02413, EC 1.1.1.25). Catalysed by shikimate dehydrogenase: Mflv_1916.
Step 5: Shikimate => Shikimate 3-phosphate. ATP + Shikimate <=> ADP + Shikimate 3-phosphate (R02412, EC 2.7.1.71). Catalysed by shikimate kinase: Mflv_3757.
Step 6: Shikimate 3-phosphate <=> 5-O-(1-Carboxyvinyl)-3-phosphoshikimate. Phosphoenolpyruvate + Shikimate 3-phosphate <=> Orthophosphate + 5-O-(1-Carboxyvinyl)-3-phosphoshikimate (R03460, EC 2.5.1.19). Catalysed by 3-phosphoshikimate 1-carboxyvinyltransferase: Mflv_4695.
Step 7: 5-O-(1-Carboxyvinyl)-3-phosphoshikimate => Chorismate. 5-O-(1-Carboxyvinyl)-3-phosphoshikimate <=> Chorismate + Orthophosphate (R01714, EC 4.2.3.5). Catalysed by chorismate synthase: Mflv_3758.

Tryptophan biosynthesis, chorismate => tryptophan (module M00023, partly present):
Step 1: Chorismate => Anthranilate. Chorismate + Ammonia <=> Anthranilate + Pyruvate + H2O (R00985, EC 4.1.3.27). Catalysed by anthranilate synthase component I: Mflv_3602. Alternatively: Chorismate + L-Glutamine <=> Anthranilate + Pyruvate + L-Glutamate (R00986, EC 4.1.3.27). Catalysed by anthranilate synthase component I: Mflv_3602.
Step 2: Anthranilate <=> N-(5-Phospho-D-ribosyl)anthranilate. N-(5-Phospho-D-ribosyl)anthranilate + Diphosphate <=> Anthranilate + 5-Phospho-alpha-D-ribose 1-diphosphate (R01073, EC 2.4.2.18). Catalysed by anthranilate phosphoribosyltransferase: Mflv_2957.
Step 3: N-(5-Phospho-D-ribosyl)anthranilate <=> 1-(2-Carboxyphenylamino)-1-deoxy-D-ribulose 5-phosphate (R03509, EC 5.3.1.24). Catalysed by phosphoribosyl isomerase A: Mflv_3609.
Step 4: 1-(2-Carboxyphenylamino)-1-deoxy-D-ribulose 5-phosphate <=> Indoleglycerol phosphate. 1-(2-Carboxyphenylamino)-1-deoxy-D-ribulose 5-phosphate <=> Indoleglycerol phosphate + CO2 + H2O (R03508, EC 4.1.1.48). Catalysed by indole-3-glycerol phosphate synthase: Mflv_3600.
Step 5: Indoleglycerol phosphate <=> L-Tryptophan. L-Serine + Indoleglycerol phosphate <=> L-Tryptophan + D-Glyceraldehyde 3-phosphate + H2O (R02722, EC 4.2.1.20). Catalysed by tryptophan synthase alpha chain: Mflv_3598; tryptophan synthase beta chain: Mflv_3599; tryptophan synthase beta chain: Mflv_3175.

Phenylalanine biosynthesis, chorismate => phenylpyruvate => phenylalanine (module M00024, partly present):
Step 1: Chorismate <=> Prephenate (R01715, EC 5.4.99.5). Catalysed by chorismate mutase: Mflv_1673, Mflv_1860.
Step 2: Prephenate => Phenylpyruvate. Prephenate <=> Phenylpyruvate + H2O + CO2 (R01373, EC 4.2.1.51). Catalysed by prephenate dehydratase: Mflv_1145.
Step 3: Phenylpyruvate <=> L-Phenylalanine. L-Phenylalanine + 2-Oxoglutarate <=> Phenylpyruvate + L-Glutamate (R00694, EC 2.6.1.9). Catalysed by histidinol-phosphate aminotransferase: Mflv_1195, Mflv_3612.

Tyrosine biosynthesis, chorismate => HPP => tyrosine (module M00025, partly present):
Step 1: Chorismate <=> Prephenate. Reaction R01715 (Mflv_1673, Mflv_1860), as in step 1 of module M00024.
Step 2: Prephenate <=> 3-(4-Hydroxyphenyl)pyruvate. Prephenate + NAD+ <=> 3-(4-Hydroxyphenyl)pyruvate + CO2 + NADH + H+ (R01728, EC 1.3.1.12). Catalysed by prephenate dehydrogenase: Mflv_1212.
Step 3: 3-(4-Hydroxyphenyl)pyruvate <=> L-Tyrosine. L-Tyrosine + 2-Oxoglutarate <=> 3-(4-Hydroxyphenyl)pyruvate + L-Glutamate (R00734, EC 2.6.1.9). Catalysed by histidinol-phosphate aminotransferase: Mflv_1195, Mflv_3612.

Further reactions:
* L-Arogenate => L-Phenylalanine. L-Arogenate <=> L-Phenylalanine + H2O + CO2 (R00691, EC 4.2.1.51). Catalysed by prephenate dehydratase: Mflv_1145.
* Indoleglycerol phosphate <=> Indole. Indoleglycerol phosphate <=> Indole + D-Glyceraldehyde 3-phosphate (R02340, EC 4.2.1.20). Catalysed by tryptophan synthase alpha chain: Mflv_3598; tryptophan synthase beta chain: Mflv_3599; tryptophan synthase beta chain: Mflv_3175.
* Indole => L-Tryptophan. L-Serine + Indole <=> L-Tryptophan + H2O (R00674, EC 4.2.1.20). Catalysed by tryptophan synthase alpha chain: Mflv_3598; tryptophan synthase beta chain: Mflv_3599; tryptophan synthase beta chain: Mflv_3175.

Modules complete in this genome:
* Shikimate pathway, phosphoenolpyruvate + erythrose-4P => chorismate (M00022)
